# Carbohydrate metabolism > nucleotide sugar biosynthesis > nucleotide rhamnose biosynthesis > dTDP-rhamnose synthase (NRS-ER)

Organism: Oryza sativa ssp. indica
Source: MapMan bin assignment (PLAZA 5.0)

Genes assigned to this bin (1):
- OsR498G0204525700.01

Identifier: 3.13.6.2
Parent bin: Carbohydrate metabolism > nucleotide sugar biosynthesis > nucleotide rhamnose biosynthesis
